AGORA2 Lactobacillus pentosus KCA1: Transport, extracellular (part 1 of 2)
Organism: Lactobacillus pentosus KCA1
170 reactions and 175 genes.
Reactions are grouped by the subsystem they have in other AGORA2 strains.

reaction | equation | compartment | EC | gene rule | PMID
1,2 diacylglycerol transport (extracellular to cytoplasm, n-C18:0) | 1,2-Diacyl-sn-glycerol (dioctadecanoyl, n-C18:0) [extracellular] => 1,2-Diacyl-sn-glycerol (dioctadecanoyl, n-C18:0) [cytoplasm] | several | - | - | -
1,3-propanediol transporter via diffusion | Propane-1,3-diol [extracellular] <=> Propane-1,3-diol [cytoplasm] | several | - | - | -
4-aminobenzoic acid transport via proton symport | 4-Aminobenzoate [extracellular] + proton [extracellular] => 4-Aminobenzoate [cytoplasm] + proton [cytoplasm] | several | - | - | -
Acetaldehyde Reversible Transport | Acetaldehyde [extracellular] <=> Acetaldehyde [cytoplasm] | several | - | - | -
N-Acetyl-D-glucosamine transport via PEP:Pyr PTS | N-acetyl-D-glucosamine [extracellular] + Phosphoenolpyruvate [cytoplasm] => N-acetyl-D-glucosamine 6-phosphate(2-) [cytoplasm] + Pyruvate [cytoplasm] | several | 2.7.1.69 | g.24585.CDS.2734 and g.24585.CDS.2734 and g.24585.CDS.410 and g.24585.CDS.279 | -
R acetoin diffusion | (R)-Acetoin [extracellular] <=> (R)-Acetoin [cytoplasm] | several | - | - | -
acetate transporter | Acetate [extracellular] <=> Acetate [cytoplasm] | several | - | - | -
Adenosylcobalamin transport via ABC system | Adenosylcobalamin [extracellular] + ATP [cytoplasm] + Water [cytoplasm] => Adenosylcobalamin [cytoplasm] + ADP [cytoplasm] + proton [cytoplasm] + hydrogenphosphate [cytoplasm] | several | - | 1136177.4.864_56.peg | -
L-alanyl-L-aspartate transport via ABC system | L-alanyl-L-aspartate [extracellular] + ATP [cytoplasm] + Water [cytoplasm] => ADP [cytoplasm] + L-alanyl-L-aspartate [cytoplasm] + proton [cytoplasm] + hydrogenphosphate [cytoplasm] | several | - | g.24585.CDS.691 or g.24585.CDS.2061 or g.24585.CDS.2872 or g.24585.CDS.72 or g.24585.CDS.462 or g.24585.CDS.2033 or g.24585.CDS.2634 or g.24585.CDS.171 or g.24585.CDS.450 or g.24585.CDS.188 or g.24585.CDS.1145 or g.24585.CDS.928 or g.24585.CDS.2955 or g.24585.CDS.1685 | -
L-alanyl-L-glutamine transport via ABC system | L-alanyl-L-glutamine [extracellular] + ATP [cytoplasm] + Water [cytoplasm] => ADP [cytoplasm] + L-alanyl-L-glutamine [cytoplasm] + proton [cytoplasm] + hydrogenphosphate [cytoplasm] | several | - | g.24585.CDS.691 or g.24585.CDS.2061 or g.24585.CDS.72 or g.24585.CDS.2872 or g.24585.CDS.2033 or g.24585.CDS.462 or g.24585.CDS.2955 or g.24585.CDS.1685 or g.24585.CDS.2634 or g.24585.CDS.171 or g.24585.CDS.450 or g.24585.CDS.928 or g.24585.CDS.188 or g.24585.CDS.1145 | -
L-alanyl-L-glutamate transport via ABC system | L-alanyl-L-glutamate [extracellular] + ATP [cytoplasm] + Water [cytoplasm] => ADP [cytoplasm] + L-alanyl-L-glutamate [cytoplasm] + proton [cytoplasm] + hydrogenphosphate [cytoplasm] | several | - | g.24585.CDS.691 or g.24585.CDS.2061 or g.24585.CDS.72 or g.24585.CDS.2872 or g.24585.CDS.462 or g.24585.CDS.2033 or g.24585.CDS.2955 or g.24585.CDS.1685 or g.24585.CDS.2634 or g.24585.CDS.171 or g.24585.CDS.450 or g.24585.CDS.1145 or g.24585.CDS.188 or g.24585.CDS.928 | -
L-alanylglycine transport via ABC system | L-alanylglycine [extracellular] + ATP [cytoplasm] + Water [cytoplasm] => ADP [cytoplasm] + L-alanylglycine [cytoplasm] + proton [cytoplasm] + hydrogenphosphate [cytoplasm] | several | - | g.24585.CDS.691 or g.24585.CDS.2061 or g.24585.CDS.2872 or g.24585.CDS.72 or g.24585.CDS.462 or g.24585.CDS.2033 or g.24585.CDS.2955 or g.24585.CDS.1685 or g.24585.CDS.171 or g.24585.CDS.2634 or g.24585.CDS.450 or g.24585.CDS.188 or g.24585.CDS.1145 or g.24585.CDS.928 | -
L-alanyl-L-histidine transport via ABC system | L-alanyl-L-histidine [extracellular] + ATP [cytoplasm] + Water [cytoplasm] => ADP [cytoplasm] + L-alanyl-L-histidine [cytoplasm] + proton [cytoplasm] + hydrogenphosphate [cytoplasm] | several | - | g.24585.CDS.2061 or g.24585.CDS.691 or g.24585.CDS.72 or g.24585.CDS.2872 or g.24585.CDS.462 or g.24585.CDS.2033 or g.24585.CDS.2955 or g.24585.CDS.1685 or g.24585.CDS.2634 or g.24585.CDS.171 or g.24585.CDS.450 or g.24585.CDS.928 or g.24585.CDS.1145 or g.24585.CDS.188 | -
L-alanyl-L-leucine transport via ABC system | L-alanyl-L-leucine [extracellular] + ATP [cytoplasm] + Water [cytoplasm] => ADP [cytoplasm] + L-alanyl-L-leucine [cytoplasm] + proton [cytoplasm] + hydrogenphosphate [cytoplasm] | several | - | g.24585.CDS.691 or g.24585.CDS.2061 or g.24585.CDS.72 or g.24585.CDS.2872 or g.24585.CDS.2033 or g.24585.CDS.462 or g.24585.CDS.171 or g.24585.CDS.2634 or g.24585.CDS.188 or g.24585.CDS.1145 or g.24585.CDS.928 or g.24585.CDS.450 or g.24585.CDS.2955 or g.24585.CDS.1685 | -
Transport of Alanine via Pat4 | L-alanine [extracellular] <=> L-alanine [cytoplasm] | several | - | 1136177.4.1180.peg or 1136177.4.1761.peg or 1136177.4.2784.peg | -
L-alanyl-L-threonine transport via ABC system | L-alanyl-L-threonine [extracellular] + ATP [cytoplasm] + Water [cytoplasm] => ADP [cytoplasm] + L-alanyl-L-threonine [cytoplasm] + proton [cytoplasm] + hydrogenphosphate [cytoplasm] | several | - | g.24585.CDS.2061 or g.24585.CDS.691 or g.24585.CDS.2872 or g.24585.CDS.72 or g.24585.CDS.2033 or g.24585.CDS.462 or g.24585.CDS.1685 or g.24585.CDS.2955 or g.24585.CDS.450 or g.24585.CDS.928 or g.24585.CDS.1145 or g.24585.CDS.188 or g.24585.CDS.2634 or g.24585.CDS.171 | -
Allatoin transport in via proton symport | Allantoin [extracellular] + proton [extracellular] <=> Allantoin [cytoplasm] + proton [cytoplasm] | several | - | g.24585.CDS.2184 or g.24585.CDS.1156 | -
arbutin transport via PEP:Pyr PTS | Arbutin [extracellular] + Phosphoenolpyruvate [cytoplasm] => Arbutin 6-phosphate [cytoplasm] + Pyruvate [cytoplasm] | several | - | g.24585.CDS.410 and g.24585.CDS.279 and (g.24585.CDS.3044 or g.24585.CDS.263) and (g.24585.CDS.3044 or g.24585.CDS.263) and (g.24585.CDS.3044 or g.24585.CDS.263) | -
L-arabinose transport via ABC system | L-arabinose [extracellular] + ATP [cytoplasm] + Water [cytoplasm] => ADP [cytoplasm] + L-arabinose [cytoplasm] + proton [cytoplasm] + hydrogenphosphate [cytoplasm] | several | 3.6.3.17 | - | -
L-arabinose transport via proton symport | L-arabinose [extracellular] + proton [extracellular] <=> L-arabinose [cytoplasm] + proton [cytoplasm] | several | - | g.24585.CDS.3068 | -
L-arginine transport via ABC system | L-arginine [extracellular] + ATP [cytoplasm] + Water [cytoplasm] => ADP [cytoplasm] + L-arginine [cytoplasm] + proton [cytoplasm] + hydrogenphosphate [cytoplasm] | several | 3.6.3.21 | 1136177.4.1412_30.peg | -
L-asparagine reversible transport via proton symport | L-asparagine [extracellular] + proton [extracellular] <=> L-asparagine [cytoplasm] + proton [cytoplasm] | several | - | - | -
L-aspartate reversible transport via proton symport | L-aspartate [extracellular] + proton [extracellular] <=> L-aspartate [cytoplasm] + proton [cytoplasm] | several | - | - | -
Biotin transport via ABC system | ATP [cytoplasm] + Biotin [extracellular] + Water [cytoplasm] => ADP [cytoplasm] + Biotin [cytoplasm] + proton [cytoplasm] + hydrogenphosphate [cytoplasm] | several | - | 1136177.4.1982_16.peg | -
butanesulfonate transport via ABC system | ATP [cytoplasm] + butanesulfonate [extracellular] + Water [cytoplasm] => ADP [cytoplasm] + butanesulfonate [cytoplasm] + proton [cytoplasm] + hydrogenphosphate [cytoplasm] | several | - | g.24585.CDS.21 and unknown gene and g.24585.CDS.763 | -
Benzamide transport via proton symport | Benzamide [extracellular] + proton [extracellular] <=> Benzamide [cytoplasm] + proton [cytoplasm] | several | - | - | -
beta-glucuronidase reaction product export Benzoate | benzoate [cytoplasm] => benzoate [extracellular] | several | - | - | -
Calcium transport via proton antiport, irreversible | calcium(2+) [extracellular] + proton [cytoplasm] => calcium(2+) [cytoplasm] + proton [extracellular] | several | - | - | -
Cob(1)alamin transport via ABC system | ATP [cytoplasm] + Cob(I)alamin [extracellular] + Water [cytoplasm] => ADP [cytoplasm] + Cob(I)alamin [cytoplasm] + proton [cytoplasm] + hydrogenphosphate [cytoplasm] | several | 3.6.3.33 | unknown genes and g.24585.CDS.24 | -
Cob(II)alamin transport via ABC system | ATP [cytoplasm] + Cob(II)alamin [extracellular] + Water [cytoplasm] => ADP [cytoplasm] + Cob(II)alamin [cytoplasm] + proton [cytoplasm] + hydrogenphosphate [cytoplasm] | several | - | unknown genes and g.24585.CDS.24 | -
cadmium transport out via ABC system | ATP [cytoplasm] + Cadmium [cytoplasm] + Water [cytoplasm] => ADP [cytoplasm] + Cadmium [extracellular] + proton [cytoplasm] + hydrogenphosphate [cytoplasm] | several | 3.6.3.3, 3.6.3.46 | g.24585.CDS.2480 or g.24585.CDS.2066 | -
cadmium transport out via antiport, reversible | Cadmium [cytoplasm] + proton [extracellular] + potassium [extracellular] <=> Cadmium [extracellular] + proton [cytoplasm] + potassium [cytoplasm] | several | - | g.24585.CDS.2720 | -
potassium transport via uniport reversible (facilitated diffusion) | potassium [extracellular] <=> potassium [cytoplasm] | several | - | - | -
potassium proton antiporter irreversible | proton [extracellular] + potassium [cytoplasm] => proton [cytoplasm] + potassium [extracellular] | several | - | g.24585.CDS.1733 | -
Zinc transport out via antiport | proton [extracellular] + potassium [extracellular] + Zinc [cytoplasm] <=> proton [cytoplasm] + potassium [cytoplasm] + Zinc [extracellular] | several | - | g.24585.CDS.2720 | -
zinc transport via ABC system | ATP [cytoplasm] + Water [cytoplasm] + Zinc [extracellular] => ADP [cytoplasm] + proton [cytoplasm] + hydrogenphosphate [cytoplasm] + Zinc [cytoplasm] | several | 3.6.3.5 | g.24585.CDS.2507 and (g.24585.CDS.2297 or g.24585.CDS.2090) and g.24585.CDS.2633 | -
cellobiose transport via PEPPyr PTS | cellobiose [extracellular] + Phosphoenolpyruvate [cytoplasm] => 6-Phospho-beta-D-glucosyl-(1,4)-D-glucose [cytoplasm] + Pyruvate [cytoplasm] | several | - | ((g.24585.CDS.2780 or g.24585.CDS.2976 or g.24585.CDS.91 or g.24585.CDS.1283 or g.24585.CDS.2266 or g.24585.CDS.1554 or g.24585.CDS.2652) and g.24585.CDS.2812) or g.24585.CDS.2168 or g.24585.CDS.2448 | -
L-cysteinylglycine transport via ABC system | ATP [cytoplasm] + L-cysteinylglycine [extracellular] + Water [cytoplasm] => ADP [cytoplasm] + L-cysteinylglycine [cytoplasm] + proton [cytoplasm] + hydrogenphosphate [cytoplasm] | several | - | g.24585.CDS.691 or g.24585.CDS.2061 or g.24585.CDS.2872 or g.24585.CDS.72 or g.24585.CDS.462 or g.24585.CDS.2033 or g.24585.CDS.2634 or g.24585.CDS.171 or g.24585.CDS.450 or g.24585.CDS.188 or g.24585.CDS.1145 or g.24585.CDS.928 or g.24585.CDS.2955 or g.24585.CDS.1685 | -
choline transport via ABC system | ATP [cytoplasm] + Choline [extracellular] + Water [cytoplasm] => ADP [cytoplasm] + Choline [cytoplasm] + proton [cytoplasm] + hydrogenphosphate [cytoplasm] | several | - | g.24585.CDS.1576 and g.24585.CDS.1635 and g.24585.CDS.1545 and g.24585.CDS.1686 | -
Choline ABC transport | ATP [cytoplasm] + Choline sulfate [extracellular] + Water [cytoplasm] => ADP [cytoplasm] + Choline sulfate [cytoplasm] + proton [cytoplasm] + hydrogenphosphate [cytoplasm] | several | - | g.24585.CDS.1686 and g.24585.CDS.1545 and g.24585.CDS.1635 and g.24585.CDS.1576 | -
CO2 Transporter via Diffusion | Carbon dioxide [extracellular] <=> Carbon dioxide [cytoplasm] | several | - | - | -
cobalt transport in/out via permease (no H+) | Co2+ [cytoplasm] <=> Co2+ [extracellular] | several | - | g.24585.CDS.1697 | -
L-carnitine transport via ABC system | ATP [cytoplasm] + L-Carnitine [extracellular] + Water [cytoplasm] => ADP [cytoplasm] + L-Carnitine [cytoplasm] + proton [cytoplasm] + hydrogenphosphate [cytoplasm] | several | - | g.24585.CDS.1635 and g.24585.CDS.1576 and g.24585.CDS.1545 and g.24585.CDS.1686 | -
cytosine transport in via proton symport | cytosine [extracellular] + proton [extracellular] => cytosine [cytoplasm] + proton [cytoplasm] | several | - | g.24585.CDS.2184 or g.24585.CDS.1156 | -
L-cysteine reversible transport via proton symport | L-cysteine [extracellular] + proton [extracellular] <=> L-cysteine [cytoplasm] + proton [cytoplasm] | several | - | - | -
D-Alanine Transport via Proton Symport | D-alanine [extracellular] + proton [extracellular] <=> D-alanine [cytoplasm] + proton [cytoplasm] | several | - | g.24585.CDS.1608 or g.24585.CDS.1489 or g.24585.CDS.2893 or (unknown gene and (g.24585.CDS.1608 or g.24585.CDS.2893 or g.24585.CDS.1489)) | -
2-dehydro-3-deoxy-D-gluconate transport via proton symport, reversible | 2-Dehydro-3-deoxy-D-gluconate [extracellular] + proton [extracellular] <=> 2-Dehydro-3-deoxy-D-gluconate [cytoplasm] + proton [cytoplasm] | several | - | g.24585.CDS.2983 | -
Dextrin uptake via ABC transporter | ATP [cytoplasm] + Dextrin [extracellular] + Water [cytoplasm] => ADP [cytoplasm] + Dextrin [cytoplasm] + proton [cytoplasm] + hydrogenphosphate [cytoplasm] | several | - | - | -
Deoxyribose transport via ABC system | ATP [cytoplasm] + 2-deoxy-D-ribose [extracellular] + Water [cytoplasm] => ADP [cytoplasm] + 2-deoxy-D-ribose [cytoplasm] + proton [cytoplasm] + hydrogenphosphate [cytoplasm] | several | - | unknown genes and g.24585.CDS.2934 and unknown gene | -
d_Serine transport via proton symport | proton [extracellular] + D-serine [extracellular] <=> proton [cytoplasm] + D-serine [cytoplasm] | several | - | g.24585.CDS.2893 or g.24585.CDS.1489 or g.24585.CDS.1608 | -
D-Lactate Transport via Proton Symport | proton [extracellular] + D-lactate [extracellular] <=> proton [cytoplasm] + D-lactate [cytoplasm] | several | - | - | -
ethanesulfonate transport via ABC system | ATP [cytoplasm] + ethanesulfonate [extracellular] + Water [cytoplasm] => ADP [cytoplasm] + ethanesulfonate [cytoplasm] + proton [cytoplasm] + hydrogenphosphate [cytoplasm] | several | - | unknown gene and g.24585.CDS.763 and g.24585.CDS.21 | -
ethanol reversible transport via proton symport | Ethanol [extracellular] + proton [extracellular] <=> Ethanol [cytoplasm] + proton [cytoplasm] | several | - | - | -
iron (II) transport via ABC system | ATP [cytoplasm] + Fe2+ [extracellular] + Water [cytoplasm] => ADP [cytoplasm] + Fe2+ [cytoplasm] + proton [cytoplasm] + hydrogenphosphate [cytoplasm] | several | - | g.24585.CDS.565 | -
iron (III) transport via ABC system | ATP [cytoplasm] + Fe3+ [extracellular] + Water [cytoplasm] => ADP [cytoplasm] + Fe3+ [cytoplasm] + proton [cytoplasm] + hydrogenphosphate [cytoplasm] | several | 3.6.3.30 | - | -
formate transport via diffusion | Formate [extracellular] <=> Formate [cytoplasm] | several | - | - | -
D-fructose transport via PEP:Pyr PTS | D-Fructose [extracellular] + Phosphoenolpyruvate [cytoplasm] => D-Fructose 1-phosphate [cytoplasm] + Pyruvate [cytoplasm] | several | - | g.24585.CDS.1101 and g.24585.CDS.279 and g.24585.CDS.1101 and g.24585.CDS.1101 and g.24585.CDS.410 | -
Galactitol transport via PEP:Pyr PTS | galactitol [extracellular] + Phosphoenolpyruvate [cytoplasm] => Galactitol 1-phosphate [cytoplasm] + Pyruvate [cytoplasm] | several | - | unknown genes and g.24585.CDS.279 and unknown gene and g.24585.CDS.410 | -
Galactose Transport (Uniport) | D-Galactose [extracellular] <=> D-Galactose [cytoplasm] | several | - | - | -
D-Galactose Transport via Proton Symport | D-Galactose [extracellular] + 2 proton [extracellular] => D-Galactose [cytoplasm] + 2 proton [cytoplasm] | several | - | g.24585.CDS.3068 | -
D-glucosamine transport via PEP:Pyr PTS | D-Glucosamine [extracellular] + Phosphoenolpyruvate [cytoplasm] => D-Glucosamine 6-phosphate [cytoplasm] + Pyruvate [cytoplasm] | several | - | g.24585.CDS.279 and g.24585.CDS.410 | -
D-gluconate transport via proton symport, reversible | D-gluconate [extracellular] + proton [extracellular] <=> D-gluconate [cytoplasm] + proton [cytoplasm] | several | - | g.24585.CDS.575 | -
D-glucose transport via ABC system | ATP [cytoplasm] + D-glucose [extracellular] + Water [cytoplasm] => ADP [cytoplasm] + D-glucose [cytoplasm] + proton [cytoplasm] + hydrogenphosphate [cytoplasm] | several | 3.6.3.17 | - | -
D-glucose transport via PEP:Pyr PTS | D-glucose [extracellular] + Phosphoenolpyruvate [cytoplasm] => D-Glucose 6-phosphate [cytoplasm] + Pyruvate [cytoplasm] | several | - | unknown gene and g.24585.CDS.410 and g.24585.CDS.279 and unknown genes | -
L-glutamate transport via proton symport, reversible | L-glutamate [extracellular] + proton [extracellular] <=> L-glutamate [cytoplasm] + proton [cytoplasm] | several | - | g.24585.CDS.2239 | -
Glycyl-L-asparagine transport via ABC system | ATP [cytoplasm] + Glycyl-L-asparagine [extracellular] + Water [cytoplasm] => ADP [cytoplasm] + Glycyl-L-asparagine [cytoplasm] + proton [cytoplasm] + hydrogenphosphate [cytoplasm] | several | - | g.24585.CDS.2061 or g.24585.CDS.691 or g.24585.CDS.72 or g.24585.CDS.2872 or g.24585.CDS.2033 or g.24585.CDS.462 or g.24585.CDS.1685 or g.24585.CDS.2955 or g.24585.CDS.450 or g.24585.CDS.188 or g.24585.CDS.1145 or g.24585.CDS.928 or g.24585.CDS.2634 or g.24585.CDS.171 | -
Glycyl-L-aspartate transport via ABC system | ATP [cytoplasm] + Glycyl-L-aspartate [extracellular] + Water [cytoplasm] => ADP [cytoplasm] + Glycyl-L-aspartate [cytoplasm] + proton [cytoplasm] + hydrogenphosphate [cytoplasm] | several | - | g.24585.CDS.691 or g.24585.CDS.2061 or g.24585.CDS.72 or g.24585.CDS.2872 or g.24585.CDS.2033 or g.24585.CDS.462 or g.24585.CDS.2955 or g.24585.CDS.1685 or g.24585.CDS.2634 or g.24585.CDS.171 or g.24585.CDS.1145 or g.24585.CDS.188 or g.24585.CDS.928 or g.24585.CDS.450 | -
Glycine betaine transport via ABC system | ATP [cytoplasm] + glycine betaine [extracellular] + Water [cytoplasm] => ADP [cytoplasm] + glycine betaine [cytoplasm] + proton [cytoplasm] + hydrogenphosphate [cytoplasm] | several | - | g.24585.CDS.2799 or g.24585.CDS.2415 | -
sn-Glycerol 3-phosphate transport via ABC system | ATP [cytoplasm] + Glycerol 3-phosphate [extracellular] + Water [cytoplasm] => ADP [cytoplasm] + Glycerol 3-phosphate [cytoplasm] + proton [cytoplasm] + hydrogenphosphate [cytoplasm] | several | 3.6.3.20 | g.24585.CDS.426 or g.24585.CDS.828 or g.24585.CDS.668 or g.24585.CDS.109 | -
Gly-Cys ABC transporter | ATP [cytoplasm] + Gly-Cys [extracellular] + Water [cytoplasm] => ADP [cytoplasm] + Gly-Cys [cytoplasm] + proton [cytoplasm] + hydrogenphosphate [cytoplasm] | several | - | g.24585.CDS.691 or g.24585.CDS.2061 or g.24585.CDS.2872 or g.24585.CDS.72 or g.24585.CDS.2033 or g.24585.CDS.462 or g.24585.CDS.2955 or g.24585.CDS.1685 or g.24585.CDS.171 or g.24585.CDS.2634 or g.24585.CDS.188 or g.24585.CDS.1145 or g.24585.CDS.928 or g.24585.CDS.450 | -
Glycerol Transport via Channel | Glycerol [cytoplasm] <=> Glycerol [extracellular] | several | - | g.24585.CDS.1121 or g.24585.CDS.783 or g.24585.CDS.2366 or g.24585.CDS.2769 | -
Glycyl-L-glutamine transport via ABC system | ATP [cytoplasm] + Glycyl-L-glutamine [extracellular] + Water [cytoplasm] => ADP [cytoplasm] + Glycyl-L-glutamine [cytoplasm] + proton [cytoplasm] + hydrogenphosphate [cytoplasm] | several | - | g.24585.CDS.691 or g.24585.CDS.2061 or g.24585.CDS.2872 or g.24585.CDS.72 or g.24585.CDS.2033 or g.24585.CDS.462 or g.24585.CDS.2955 or g.24585.CDS.1685 or g.24585.CDS.2634 or g.24585.CDS.171 or g.24585.CDS.450 or g.24585.CDS.1145 or g.24585.CDS.188 or g.24585.CDS.928 | -
Glycyl-L-glutamate transport via ABC system | ATP [cytoplasm] + Glycyl-L-glutamate [extracellular] + Water [cytoplasm] => ADP [cytoplasm] + Glycyl-L-glutamate [cytoplasm] + proton [cytoplasm] + hydrogenphosphate [cytoplasm] | several | - | g.24585.CDS.2061 or g.24585.CDS.691 or g.24585.CDS.72 or g.24585.CDS.2872 or g.24585.CDS.462 or g.24585.CDS.2033 or g.24585.CDS.2955 or g.24585.CDS.1685 or g.24585.CDS.2634 or g.24585.CDS.171 or g.24585.CDS.928 or g.24585.CDS.188 or g.24585.CDS.1145 or g.24585.CDS.450 | -
Transport of Glycylleucine by the Apical Pept1 Amino Acid Transporters | Glycylleucine [extracellular] + proton [extracellular] => Glycylleucine [cytoplasm] + proton [cytoplasm] | several | - | g.24585.CDS.2061 or g.24585.CDS.691 or g.24585.CDS.2872 or g.24585.CDS.72 or g.24585.CDS.2033 or g.24585.CDS.462 or g.24585.CDS.171 or g.24585.CDS.2634 or g.24585.CDS.450 or g.24585.CDS.188 or g.24585.CDS.1145 or g.24585.CDS.928 or g.24585.CDS.2955 or g.24585.CDS.1685 | -
Glycyl-L-methionine transport via ABC system | ATP [cytoplasm] + Glycyl-L-methionine [extracellular] + Water [cytoplasm] => ADP [cytoplasm] + Glycyl-L-methionine [cytoplasm] + proton [cytoplasm] + hydrogenphosphate [cytoplasm] | several | - | g.24585.CDS.2061 or g.24585.CDS.691 or g.24585.CDS.2872 or g.24585.CDS.72 or g.24585.CDS.462 or g.24585.CDS.2033 or g.24585.CDS.188 or g.24585.CDS.1145 or g.24585.CDS.928 or g.24585.CDS.450 or g.24585.CDS.2634 or g.24585.CDS.171 or g.24585.CDS.1685 or g.24585.CDS.2955 | -
Glycyl-L-phenylalanine transport via ABC system | ATP [cytoplasm] + Glycylphenylalanine [extracellular] + Water [cytoplasm] => ADP [cytoplasm] + Glycylphenylalanine [cytoplasm] + proton [cytoplasm] + hydrogenphosphate [cytoplasm] | several | - | g.24585.CDS.691 or g.24585.CDS.2061 or g.24585.CDS.2872 or g.24585.CDS.72 or g.24585.CDS.462 or g.24585.CDS.2033 or g.24585.CDS.2955 or g.24585.CDS.1685 or g.24585.CDS.2634 or g.24585.CDS.171 or g.24585.CDS.450 or g.24585.CDS.188 or g.24585.CDS.1145 or g.24585.CDS.928 | -
Glycyl-L-proline transport via ABC system | ATP [cytoplasm] + Glycylproline [extracellular] + Water [cytoplasm] => ADP [cytoplasm] + Glycylproline [cytoplasm] + proton [cytoplasm] + hydrogenphosphate [cytoplasm] | several | - | g.24585.CDS.691 or g.24585.CDS.2061 or g.24585.CDS.2872 or g.24585.CDS.72 or g.24585.CDS.462 or g.24585.CDS.2033 or g.24585.CDS.171 or g.24585.CDS.2634 or g.24585.CDS.928 or g.24585.CDS.1145 or g.24585.CDS.188 or g.24585.CDS.450 or g.24585.CDS.2955 or g.24585.CDS.1685 | -
Glycyl-L-tyrosine transport via ABC system | ATP [cytoplasm] + Glycyl-L-tyrosine [extracellular] + Water [cytoplasm] => ADP [cytoplasm] + Glycyl-L-tyrosine [cytoplasm] + proton [cytoplasm] + hydrogenphosphate [cytoplasm] | several | - | g.24585.CDS.691 or g.24585.CDS.2061 or g.24585.CDS.72 or g.24585.CDS.2872 or g.24585.CDS.2033 or g.24585.CDS.462 or g.24585.CDS.2634 or g.24585.CDS.171 or g.24585.CDS.928 or g.24585.CDS.1145 or g.24585.CDS.188 or g.24585.CDS.450 or g.24585.CDS.2955 or g.24585.CDS.1685 | -
Glycine Reversible Transport via Proton Symport | Glycine [extracellular] + proton [extracellular] <=> Glycine [cytoplasm] + proton [cytoplasm] | several | - | 1136177.4.1180_7.peg or 1136177.4.1761_7.peg or 1136177.4.2784_7.peg | -